Organism: Methylocapsa palsarum. Proteins placed by automatic annotation (unreviewed entries).

Other members. Genes: lspA (SAMN05444581_104171, A0A1I3XYF0)

Pathway: lipoprotein biosynthesis (signal peptide cleavage) (protein modification) in Methylocapsa palsarum.
